Organism: Humisphaera borealis. Proteins placed by automatic annotation (unreviewed entries).

Sub-pathway: UDP-alpha-D-glucuronate from UDP-alpha-D-glucose
Step 1 of 1: UDP-glucose 6-dehydrogenase (EC 1.1.1.22). Genes: IPV69_12630 (A0A7M2X391), IPV69_07950 (A0A7M2X3L6)
  UDP-alpha-D-glucose + 2 NAD(+) + H2O = UDP-alpha-D-glucuronate + 2 NADH + 3 H(+) [RHEA:23596]

Pathway: UDP-alpha-D-glucuronate biosynthesis (nucleotide-sugar biosynthesis) in Humisphaera borealis.
